One subsystem of 2725493.3 (emmamglass/ProbioticsAndWomensHealth), a genome-scale metabolic model of Brevundimonas huaxiensis: 8 reactions and 2 genes.
The model file names no subsystems; reactions are grouped by the subsystem or pathway that their identifiers have in BiGG, VMH, KEGG or MetaCyc, so a group may be only a fragment of its pathway.
The model names genes by KEGG entries, such as cfus:CYFUS_005449. These are probably homologs, not this organism's own genes.

1. 17beta,20alpha-hydroxysteroid dehydrogenase, EC 1.1.1.51, 1.1.1.62
   Estradiol + NAD <=> Estrone + NADH + H+  (cytosol)
   Genes: cfus:CYFUS_005449

2. 17beta,20alpha-hydroxysteroid dehydrogenase, EC 1.1.1.51, 1.1.1.62
   NADP + Estradiol <=> NADPH + H+ + Estrone  (cytosol)
   Genes: cfus:CYFUS_005449

3. Androst-5-ene-3beta,17beta-diol:NADP+ oxidoreductase, EC 1.1.1.51
   Androstenediol + NADP <=> DHA + NADPH + H+  (cytosol)
   Genes: cfus:CYFUS_005449

4. Androst-5-ene-3beta,17beta-diol:NAD+ oxidoreductase, EC 1.1.1.51
   NAD + Androstenediol <=> NADH + H+ + DHA  (cytosol)
   Genes: cfus:CYFUS_005449

5. 3-Alpha (17-Beta)-Hydroxysteroid Dehydrogenase (Nad+), EC 1.1.1.239, 1.1.1.51, 1.1.1.63
   Testosterone + NAD <=> Androstenedione + NADH + H+  (cytosol)
   Genes: cfus:CYFUS_005449

6. Testosterone 17-Beta-Dehydrogenase (Nadp+), EC 1.1.1.51, 1.1.1.64
   NADP + Testosterone <=> NADPH + H+ + Androstenedione  (cytosol)
   Genes: cfus:CYFUS_005449

7. 5alpha-pregnane-3,20-dione:NADP+ 5-oxidoreductase, EC 1.3.1.22, 1.3.1.30
   5alpha-Pregnane-3,20-dione + NADP <=> Progesterone + NADPH + H+  (cytosol)
   Genes: lla:L176238

8. 5alpha-Dihydrodeoxycorticosterone:NADP+ 5-oxidoreductase, EC 1.3.1.30
   DOC + NADPH + H+ <=> Allopregnane-21-ol-3,20-dione + NADP  (cytosol)
   Genes: lla:L176238

Subsystem: Steroid hormone biosynthesis